Pathway: Ether lipid metabolism - Sciurus vulgaris (Eurasian red squirrel)
KEGG pathway svul00565
Organism: Sciurus vulgaris (Eurasian red squirrel)
Derived from the reference map by orthology, which does not show that the pathway is active here.
Only part of this genome's gene assignments is listed here.
Class: Metabolism > Lipid metabolism

## Reactions
  1-(1-Alkenyl)-sn-glycero-3-phosphocholine => sn-Glycero-3-phosphocholine. 1-(1-Alkenyl)-sn-glycero-3-phosphocholine + H2O <=> Aldehyde + sn-Glycero-3-phosphocholine (R02745, EC 3.3.2.2). Catalysed by alkenylglycerophosphocholine hydrolase: TMEM86A (306638648).
  sn-Glycero-3-phosphoethanolamine => 1-(1-Alkenyl)-sn-glycero-3-phosphoethanolamine. 1-(1-Alkenyl)-sn-glycero-3-phosphoethanolamine + H2O <=> Aldehyde + sn-Glycero-3-phosphoethanolamine (R03415, EC 3.3.2.2). Catalysed by alkenylglycerophosphocholine hydrolase: TMEM86A.
  1-(1-Alkenyl)-sn-glycero-3-phosphoethanolamine => O-1-Alk-1-enyl-2-acyl-sn-glycero-3-phosphoethanolamine. Acyl-CoA + 1-(1-Alkenyl)-sn-glycero-3-phosphoethanolamine <=> CoA + O-1-Alk-1-enyl-2-acyl-sn-glycero-3-phosphoethanolamine (R04413, EC 2.3.1.121). Catalysed by lysophospholipid acyltransferase: LPCAT4 (306653359).
  O-1-Alk-1-enyl-2-acyl-sn-glycero-3-phosphoethanolamine => 1-(1-Alkenyl)-sn-glycero-3-phosphoethanolamine. O-1-Alk-1-enyl-2-acyl-sn-glycero-3-phosphoethanolamine + H2O <=> 1-(1-Alkenyl)-sn-glycero-3-phosphoethanolamine + Carboxylate (R07379, EC 3.1.1.4). Catalysed by secretory phospholipase A2: PLA2G10 (306649570), PLA2G12B (306659513), PLA2G2F (306665708), PLA2G2E (306667882), PLA2G5 (306667888), PLA2G1B (306668346), PLA2G12A (306669995); phospholipase B1, membrane-associated: PLB1 (306644022); cytosolic phospholipase A2: ACX6B4_004611 (306642179), PLA2G4F (306653209), PLA2G4E (306653565), ACX6B4_017268 (306654836), PLA2G4D (306655318); calcium-independent phospholipase A2: PLA2G6 (306661649).
  1-(1-Alkenyl)-sn-glycero-3-phosphoethanolamine => 1-(1-Alkenyl)-sn-glycerol. 1-(1-Alkenyl)-sn-glycero-3-phosphoethanolamine + H2O <=> 1-(1-Alkenyl)-sn-glycerol + Ethanolamine phosphate (R07380, EC 3.1.4.-). Catalysed by ectonucleotide pyrophosphatase/phosphodiesterase family member 6: ENPP6 (306662330).
  1-(1-Alkenyl)-sn-glycero-3-phosphoethanolamine => 1-(1-Alkenyl)-sn-glycero-3-phosphate. 1-(1-Alkenyl)-sn-glycero-3-phosphoethanolamine + H2O <=> 1-(1-Alkenyl)-sn-glycero-3-phosphate + Ethanolamine (R07388, EC 3.1.4.39). Catalysed by ectonucleotide pyrophosphatase/phosphodiesterase family member 2: ENPP2 (306661627); lysophospholipase D: GDPD3 (306649955), GDPD1 (306656360).
  O-1-Alk-1-enyl-2-acyl-sn-glycero-3-phosphoethanolamine => 2-Acyl-1-(1-alkenyl)-sn-glycero-3-phosphate. O-1-Alk-1-enyl-2-acyl-sn-glycero-3-phosphoethanolamine + H2O <=> 2-Acyl-1-(1-alkenyl)-sn-glycero-3-phosphate + Ethanolamine (R07385, EC 3.1.4.4). Catalysed by phospholipase D1/2: PLD2 (306656860), PLD1 (306670492); phospholipase D3/4: PLD3 (306648659), PLD4 (306653276).
  2-Acetyl-1-alkyl-sn-glycero-3-phosphocholine => 1-Organyl-2-lyso-sn-glycero-3-phosphocholine. 2-Acetyl-1-alkyl-sn-glycero-3-phosphocholine + H2O <=> 1-Organyl-2-lyso-sn-glycero-3-phosphocholine + Acetate (R04452, EC 3.1.1.47). Catalysed by platelet-activating factor acetylhydrolase IB subunit beta/gamma: PAFAH1B2 (306640825), PAFAH1B3 (306648073), ACX6B4_027126 (306664694).
  1-Organyl-2-lyso-sn-glycero-3-phosphocholine => 2-Acetyl-1-alkyl-sn-glycero-3-phosphocholine. Acetyl-CoA + 1-Organyl-2-lyso-sn-glycero-3-phosphocholine <=> CoA + 2-Acetyl-1-alkyl-sn-glycero-3-phosphocholine (R03437, EC 2.3.1.67). Catalysed by lysophospholipid acyltransferase: LPCAT4.
  1-Radyl-2-acyl-sn-glycero-3-phosphocholine => 1-Organyl-2-lyso-sn-glycero-3-phosphocholine. 1-Radyl-2-acyl-sn-glycero-3-phosphocholine + H2O <=> 1-Organyl-2-lyso-sn-glycero-3-phosphocholine + Carboxylate (R07387, EC 3.1.1.4). Catalysed by secretory phospholipase A2: PLA2G10, PLA2G12B, PLA2G2F, PLA2G2E, PLA2G5, PLA2G1B, PLA2G12A; phospholipase B1, membrane-associated: PLB1; cytosolic phospholipase A2: ACX6B4_004611, PLA2G4F, PLA2G4E, ACX6B4_017268, PLA2G4D; calcium-independent phospholipase A2: PLA2G6.
  2-Acyl-1-alkyl-sn-glycero-3-phosphate => 1-Alkyl-2-acylglycerol. 2-Acyl-1-alkyl-sn-glycero-3-phosphate + H2O <=> 1-Alkyl-2-acylglycerol + Orthophosphate (R04162, EC 3.1.3.4). Catalysed by phospholipid phosphatase: PLPP3 (306638751), PLPP2 (306646748), PLPP1 (306664425).
  Galactosyl-1-alkyl-2-acylglycerol => Seminolipid. 3'-Phosphoadenylyl sulfate + Galactosyl-1-alkyl-2-acylglycerol <=> Adenosine 3',5'-bisphosphate + Seminolipid (R10805, EC 2.8.2.11). Catalysed by galactosylceramide sulfotransferase: GAL3ST1 (306668007).
